# Styrene degradation - Cuniculiplasma divulgatum
KEGG pathway cdiv00643
Organism: Cuniculiplasma divulgatum (Prokaryotes > Archaea > Thermoplasmatota > Cuniculiplasma)
Projected from a reference pathway through KEGG orthologs, so not all of it need apply to this organism.
Class: Metabolism > Xenobiotics biodegradation and metabolism

[Reactions]
  Homogentisate => 4-Maleylacetoacetate. Homogentisate + Oxygen <=> 4-Maleylacetoacetate (R02519, EC 1.13.11.5). Catalysed by homogentisate 1,2-dioxygenase: CPM_0797.
  Lactoyl-CoA => (S)-Lactate. Lactoyl-CoA + Acetate <=> (S)-Lactate + Acetyl-CoA (R05508, EC 2.8.3.1). Catalysed by propionate CoA-transferase: CPM_1073.
